Folate biosynthesis - Drosophila melanogaster (fruit fly)
KEGG pathway dme00790
Organism: Drosophila melanogaster (fruit fly) (Eukaryotes > Animals > Insects > Diptera)
The steps and any description are KEGG's general ones. This genome's genes are matched to them by orthology.
Class: Metabolism > Metabolism of cofactors and vitamins

Tetrahydrobiopterin biosynthesis, GTP => BH4 (module M00842, complete in this genome)
1. GTP => Formamidopyrimidine nucleoside triphosphate. GTP + H2O <=> Formamidopyrimidine nucleoside triphosphate (R00428, EC 3.5.4.16). Catalysed by GTP cyclohydrolase IA: Pu (Dmel_CG9441).
2. Formamidopyrimidine nucleoside triphosphate => 2,5-Diaminopyrimidine nucleoside triphosphate. Formamidopyrimidine nucleoside triphosphate + H2O <=> 2,5-Diaminopyrimidine nucleoside triphosphate + Formate (R05046, EC 3.5.4.16). Catalysed by GTP cyclohydrolase IA: Pu.
3. 2,5-Diaminopyrimidine nucleoside triphosphate <=> 2,5-Diamino-6-(5'-triphosphoryl-3',4'-trihydroxy-2'-oxopentyl)-amino-4-oxopyrimidine (R05048, EC 3.5.4.16). Catalysed by GTP cyclohydrolase IA: Pu.
4. 2,5-Diamino-6-(5'-triphosphoryl-3',4'-trihydroxy-2'-oxopentyl)-amino-4-oxopyrimidine => 7,8-Dihydroneopterin 3'-triphosphate. 7,8-Dihydroneopterin 3'-triphosphate + H2O <=> 2,5-Diamino-6-(5'-triphosphoryl-3',4'-trihydroxy-2'-oxopentyl)-amino-4-oxopyrimidine (R04639, EC 3.5.4.16). Catalysed by GTP cyclohydrolase IA: Pu.
5. 7,8-Dihydroneopterin 3'-triphosphate => 6-Pyruvoyltetrahydropterin. 7,8-Dihydroneopterin 3'-triphosphate <=> 6-Pyruvoyltetrahydropterin + Triphosphate (R04286, EC 4.2.3.12). Catalysed by 6-pyruvoyltetrahydropterin/6-carboxytetrahydropterin synthase: pr (Dmel_CG16784).
6. 6-Pyruvoyltetrahydropterin => Tetrahydrobiopterin. Tetrahydrobiopterin + 2 NADP+ <=> 6-Pyruvoyltetrahydropterin + 2 NADPH + 2 H+ (R08208, EC 1.1.1.153). Catalysed by sepiapterin reductase: CG12116 (Dmel_CG12116), Sptr (Dmel_CG12117).

Molybdenum cofactor biosynthesis, GTP => molybdenum cofactor (module M00880, complete in this genome)
1. GTP => (8S)-3',8-Cyclo-7,8-dihydroguanosine 5'-triphosphate. GTP + S-Adenosyl-L-methionine + Reduced acceptor <=> (8S)-3',8-Cyclo-7,8-dihydroguanosine 5'-triphosphate + 5'-Deoxyadenosine + L-Methionine + Acceptor (R09394, EC 4.1.99.22). Catalysed by GTP 3',8-cyclase / cyclic pyranopterin monophosphate synthase: Mocs1 (Dmel_CG33048).
2. (8S)-3',8-Cyclo-7,8-dihydroguanosine 5'-triphosphate => Precursor Z. (8S)-3',8-Cyclo-7,8-dihydroguanosine 5'-triphosphate + H2O <=> Precursor Z + Diphosphate (R11372, EC 4.6.1.17). Catalysed by GTP 3',8-cyclase / cyclic pyranopterin monophosphate synthase: Mocs1.
3. Precursor Z => Molybdopterin. Precursor Z + 2 Thiocarboxy-[sulfur-carrier protein] <=> Molybdopterin + 2 Sulfur-carrier protein (R09395, EC 2.8.1.12). Catalysed by molybdopterin synthase catalytic subunit: Mocs2B (Dmel_CG10238).
4. Molybdopterin => Adenylated molybdopterin. ATP + Molybdopterin <=> Diphosphate + Adenylated molybdopterin (R09726, EC 2.7.7.75). Catalysed by gephyrin: cin (Dmel_CG2945).
5. Adenylated molybdopterin => Molybdoenzyme molybdenum cofactor. Adenylated molybdopterin + Molybdate <=> Molybdoenzyme molybdenum cofactor + AMP + H2O (R09735, EC 2.10.1.1). Catalysed by gephyrin: cin.

Tetrahydrofolate biosynthesis, GTP => THF (module M00126, partly present)
1. GTP => Formamidopyrimidine nucleoside triphosphate. Reaction R00428 (Pu), as in step 1 of module M00842.
2. Formamidopyrimidine nucleoside triphosphate => 2,5-Diaminopyrimidine nucleoside triphosphate. Reaction R05046 (Pu), as in step 2 of module M00842.
3. 2,5-Diaminopyrimidine nucleoside triphosphate => 2,5-Diamino-6-(5'-triphosphoryl-3',4'-trihydroxy-2'-oxopentyl)-amino-4-oxopyrimidine. Reaction R05048 (Pu), as in step 3 of module M00842.
4. 2,5-Diamino-6-(5'-triphosphoryl-3',4'-trihydroxy-2'-oxopentyl)-amino-4-oxopyrimidine => 7,8-Dihydroneopterin 3'-triphosphate. Reaction R04639 (Pu), as in step 4 of module M00842.
5. 7,8-Dihydroneopterin 3'-triphosphate => Dihydroneopterin phosphate. Reaction R04638. No gene is listed for this step.
6. Dihydroneopterin phosphate => 7,8-Dihydroneopterin. Reaction R04621. No gene is listed for this step.
Alternative to steps 5-6: 7,8-Dihydroneopterin 3'-triphosphate => 7,8-Dihydroneopterin. 7,8-Dihydroneopterin 3'-triphosphate + 3 H2O <=> 7,8-Dihydroneopterin + 3 Orthophosphate (R04620, EC 3.1.3.1). Catalysed by alkaline phosphatase: Alp10 (Dmel_CG10592), Alp5 (Dmel_CG10827), Alp4 (Dmel_CG1462), Alp12 (Dmel_CG16771), Alp6 (Dmel_CG1809), Alp8 (Dmel_CG3264), Alp2 (Dmel_CG3290), Alp7 (Dmel_CG3292), Alp9 (Dmel_CG5150), Alp13 (Dmel_CG5361), Alp1 (Dmel_CG5656), Alp11 (Dmel_CG8105), phu (Dmel_CG8147).
7. 7,8-Dihydroneopterin => 6-(Hydroxymethyl)-7,8-dihydropterin. Reaction R03504. No gene is listed for this step.
8. 6-(Hydroxymethyl)-7,8-dihydropterin => 6-Hydroxymethyl-7,8-dihydropterin diphosphate. Reaction R03503. No gene is listed for this step.
9. From the product of step 7: 6-(Hydroxymethyl)-7,8-dihydropterin => Dihydropteroate. Reaction R03066. No gene is listed for this step.
10. From the product of step 8: 6-Hydroxymethyl-7,8-dihydropterin diphosphate => Dihydropteroate. Reaction R03067. No gene is listed for this step.
11. Dihydropteroate => Dihydrofolate. ATP + Dihydropteroate + L-Glutamate <=> ADP + Orthophosphate + Dihydrofolate (R02237, EC 6.3.2.17). Catalysed by folylpolyglutamate synthase: Fpgs1 (Dmel_CG2543), Fpgs2 (Dmel_CG31773).
12. Dihydrofolate <=> Tetrahydrofolate. Tetrahydrofolate + NAD+ <=> Dihydrofolate + NADH + H+ (R00936, EC 1.5.1.3). Catalysed by dihydrofolate reductase: Dhfr (Dmel_CG14887). Alternatively: Tetrahydrofolate + NADP+ <=> Dihydrofolate + NADPH + H+ (R00939, EC 1.5.1.3). Catalysed by dihydrofolate reductase: Dhfr.

Further reactions
7,8-Dihydroneopterin 3'-triphosphate => 6-Carboxy-5,6,7,8-tetrahydropterin. 7,8-Dihydroneopterin 3'-triphosphate + H2O <=> 6-Carboxy-5,6,7,8-tetrahydropterin + Acetaldehyde + Triphosphate (R09959, EC 4.1.2.50). Catalysed by 6-pyruvoyltetrahydropterin/6-carboxytetrahydropterin synthase: pr.
Dihydrofolate <=> Folate. Dihydrofolate + NAD+ <=> Folate + NADH + H+ (R02235, EC 1.5.1.3). Catalysed by dihydrofolate reductase: Dhfr.
Folate => Tetrahydrofolate. Tetrahydrofolate + 2 NAD+ <=> Folate + 2 NADH + 2 H+ (R00937, EC 1.5.1.3). Catalysed by dihydrofolate reductase: Dhfr.
Tetrahydrofolate <=> THF-L-glutamate. ATP + Tetrahydrofolate + L-Glutamate <=> ADP + Orthophosphate + THF-L-glutamate (R00942, EC 6.3.2.17). Catalysed by folylpolyglutamate synthase: Fpgs1, Fpgs2.
Folate => Tetrahydrofolate. Tetrahydrofolate + 2 NADP+ <=> Folate + 2 NADPH + 2 H+ (R00940, EC 1.5.1.3). Catalysed by dihydrofolate reductase: Dhfr.
Dihydrofolate <=> Folate. Dihydrofolate + NADP+ <=> Folate + NADPH + H+ (R02236, EC 1.5.1.3). Catalysed by dihydrofolate reductase: Dhfr.
6-Pyruvoyltetrahydropterin => Pyrimidodiazepine. Pyrimidodiazepine + Glutathione disulfide + H2O <=> 6-Pyruvoyltetrahydropterin + 2 Glutathione (R03984, EC 1.5.4.1). Catalysed by pyrimidodiazepine synthase: se (Dmel_CG6781).
6-Pyruvoyltetrahydropterin => 6-Lactoyl-5,6,7,8-tetrahydropterin. 6-Lactoyl-5,6,7,8-tetrahydropterin + NADP+ <=> 6-Pyruvoyltetrahydropterin + NADPH + H+ (R04285, EC 1.1.1.21). Catalysed by aldehyde reductase: CG10638 (Dmel_CG10638), CG10863 (Dmel_CG10863), CG12766 (Dmel_CG12766), ARY (Dmel_CG40064), CG6083 (Dmel_CG6083), Akr1B (Dmel_CG6084), CG9436 (Dmel_CG9436).
6-Lactoyl-5,6,7,8-tetrahydropterin => Tetrahydrobiopterin. Tetrahydrobiopterin + NADP+ <=> 6-Lactoyl-5,6,7,8-tetrahydropterin + NADPH + H+ (R01813, EC 1.1.1.153). Catalysed by sepiapterin reductase: CG12116, Sptr.
Tetrahydrobiopterin => 4a-Hydroxytetrahydrobiopterin. L-Phenylalanine + Tetrahydrobiopterin + Oxygen <=> L-Tyrosine + 4a-Hydroxytetrahydrobiopterin (R07211, EC 1.14.16.1). Catalysed by phenylalanine-4-hydroxylase: Hn (Dmel_CG7399).
4a-Hydroxytetrahydrobiopterin => Dihydrobiopterin. 4a-Hydroxytetrahydrobiopterin <=> Dihydrobiopterin + H2O (R04734, EC 4.2.1.96). Catalysed by 4a-hydroxytetrahydrobiopterin dehydratase: Pcd (Dmel_CG1963).
Dihydrobiopterin <=> Tetrahydrobiopterin. Dihydrobiopterin + NADH + H+ <=> Tetrahydrobiopterin + NAD+ (R01793, EC 1.5.1.34). Catalysed by dihydropteridine reductase: Dhpr (Dmel_CG4665).
Tetrahydrobiopterin => 4a-Hydroxytetrahydrobiopterin. L-Tyrosine + Tetrahydrobiopterin + Oxygen <=> 3,4-Dihydroxy-L-phenylalanine + 4a-Hydroxytetrahydrobiopterin (R07212, EC 1.14.16.2). Catalysed by tyrosine 3-monooxygenase: ple (Dmel_CG10118).
Tetrahydrobiopterin => 4a-Hydroxytetrahydrobiopterin. L-Tryptophan + Tetrahydrobiopterin + Oxygen <=> 5-Hydroxy-L-tryptophan + 4a-Hydroxytetrahydrobiopterin (R07213, EC 1.14.16.4). Catalysed by tryptophan 5-monooxygenase: Trhn (Dmel_CG9122).
Dihydrobiopterin <=> Tetrahydrobiopterin. Dihydrobiopterin + NADPH + H+ <=> Tetrahydrobiopterin + NADP+ (R01794, EC 1.5.1.34). Catalysed by dihydropteridine reductase: Dhpr.
7,8-Dihydrobiopterin => Tetrahydrobiopterin. Tetrahydrobiopterin + NADP+ <=> 7,8-Dihydrobiopterin + NADPH + H+ (R11765, EC 1.5.1.3). Catalysed by dihydrofolate reductase: Dhfr.
Sepiapterin => 7,8-Dihydrobiopterin. 7,8-Dihydrobiopterin + NADP+ <=> Sepiapterin + NADPH + H+ (R02975, EC 1.1.1.153). Catalysed by sepiapterin reductase: CG12116, Sptr.
6-Pyruvoyltetrahydropterin => 6-(1'-Hydroxy-2'-oxopropyl)-tetrahydropterin. 6-(1'-Hydroxy-2'-oxopropyl)-tetrahydropterin + NADP+ <=> 6-Pyruvoyltetrahydropterin + NADPH + H+ (R11763, EC 1.1.1.153). Catalysed by sepiapterin reductase: CG12116, Sptr.
6-(1'-Hydroxy-2'-oxopropyl)-tetrahydropterin => Tetrahydrobiopterin. Tetrahydrobiopterin + NADP+ <=> 6-(1'-Hydroxy-2'-oxopropyl)-tetrahydropterin + NADPH + H+ (R11764, EC 1.1.1.21). Catalysed by aldehyde reductase: CG10638, CG10863, CG12766, ARY, CG6083, Akr1B, CG9436.
Molybdoenzyme molybdenum cofactor => Thio-molybdenum cofactor. Molybdoenzyme molybdenum cofactor + L-Cysteine + Reduced acceptor + H+ <=> Thio-molybdenum cofactor + L-Alanine + H2O + Acceptor (R11583, EC 2.8.1.9). Catalysed by molybdenum cofactor sulfurtransferase: mal (Dmel_CG1692).
THF-polyglutamate <=> THF-polyglutamate. ATP + THF-polyglutamate(n) + L-Glutamate <=> ADP + Orthophosphate + THF-polyglutamate(n+1) (R04241, EC 6.3.2.17). Catalysed by folylpolyglutamate synthase: Fpgs1, Fpgs2.
THF-polyglutamate => Tetrahydrofolate. THF-polyglutamate + (n-1) H2O <=> Tetrahydrofolate + (n-1) L-Glutamate (R04242, EC 3.4.19.9). Catalysed by gamma-glutamyl hydrolase: l(3)72Dp (Dmel_CG32155).

Compounds on the reference map, across all species
GTP; Tetrahydrofolate; 5-Phospho-alpha-D-ribose 1-diphosphate; 4-Hydroxybenzoate; Chorismate; Glycolaldehyde; Dihydrobiopterin; Tetrahydrobiopterin; Dihydrofolate; Folate; 4-Aminobenzoate; Sepiapterin; Dihydropteroate; 5,6,7,8-Tetrahydromethanopterin; 6-(Hydroxymethyl)-7,8-dihydropterin; 2,5-Diamino-6-(5-phospho-D-ribosylamino)pyrimidin-4(3H)-one; Pyrimidodiazepine; 7,8-Dihydrobiopterin; THF-polyglutamate; 6-Pyruvoyltetrahydropterin; 6-Lactoyl-5,6,7,8-tetrahydropterin; 6-Hydroxymethyl-7,8-dihydropterin diphosphate; 7,8-Dihydroneopterin; 7,8-Dihydroneopterin 3'-triphosphate; Formamidopyrimidine nucleoside triphosphate; 2,5-Diaminopyrimidine nucleoside triphosphate; Molybdopterin; Dihydroneopterin phosphate; Neopterin; 7,8-Dihydromethanopterin; 2,5-Diamino-6-(5'-triphosphoryl-3',4'-trihydroxy-2'-oxopentyl)-amino-4-oxopyrimidine; Biopterin; THF-L-glutamate; 4-Amino-4-deoxychorismate; 4a-Hydroxytetrahydrobiopterin; 7-Cyano-7-carbaguanine; 7-Aminomethyl-7-carbaguanine; Molybdoenzyme molybdenum cofactor; Precursor Z; Tetrahydrosarcinapterin; Adenylated molybdopterin; Guanylyl molybdenum cofactor; 6-Carboxy-5,6,7,8-tetrahydropterin; 7-Carboxy-7-carbaguanine; L-threo-Tetrahydrobiopterin; 4-(beta-D-Ribofuranosyl)aniline 5'-phosphate; N-[(7,8-Dihydropterin-6-yl)methyl]-4-(beta-D-ribofuranosyl)aniline 5'-phosphate; 7,8-Dihydroneopterin 2'-phosphate; 7,8-Dihydroneopterin 2',3'-cyclic phosphate; 5,6,7,8-Tetrahydromonapterin; 7,8-Dihydromonapterin; 7,8-Dihydroxanthopterin; 7,8-Dihydromonapterin 3'-triphosphate; 4-(beta-D-Ribofuranosyl)phenol 5'-phosphate; (8S)-3',8-Cyclo-7,8-dihydroguanosine 5'-triphosphate; Cytidylyl molybdenum cofactor; Thio-molybdenum cofactor; 6-(1'-Hydroxy-2'-oxopropyl)-tetrahydropterin

Modules complete in this genome
Tetrahydrobiopterin biosynthesis, GTP => BH4 (M00842)
Molybdenum cofactor biosynthesis, GTP => molybdenum cofactor (M00880)

Related pathways
Purine metabolism; Phenylalanine, tyrosine and tryptophan biosynthesis; One carbon pool by folate

References
Nishizuka Y et al. [Cellular Functions and Metabolic Maps] (In Japanese) Tokyo Kagaku Dojin (1997)
Schwarz G et al. Molybdenum cofactors, enzymes and pathways. Nature 460:839-47 (2009) doi:10.1038/nature08302
Hanzelmann P and Schindelin H. Binding of 5'-GTP to the C-terminal FeS cluster of the radical S-adenosylmethionine enzyme MoaA provides insights into its mechanism. Proc Natl Acad Sci U S A 103:6829-34 (2006) doi:10.1073/pnas.0510711103
Daniels JN et al. Crystal structure of a molybdopterin synthase-precursor Z complex: insight into its sulfur transfer mechanism and its role in molybdenum cofactor deficiency. Biochemistry 47:615-26 (2008) doi:10.1021/bi701734g
Wuebbens MM and Rajagopalan KV. Mechanistic and mutational studies of Escherichia coli molybdopterin synthase clarify the final step of molybdopterin biosynthesis. J Biol Chem 278:14523-32 (2003) doi:10.1074/jbc.M300453200
Werner ER et al. Tetrahydrobiopterin: biochemistry and pathophysiology. Biochem J 438:397-414 (2011) doi:10.1042/BJ20110293
Iino T et al. Tetrahydrobiopterin is synthesized from 6-pyruvoyl-tetrahydropterin by the human aldo-keto reductase AKR1 family members. Arch Biochem Biophys 416:180-7 (2003) doi:10.1016/S0003-9861(03)00295-9
Park YS et al. Human carbonyl and aldose reductases: new catalytic functions in tetrahydrobiopterin biosynthesis. Biochem Biophys Res Commun 175:738-44 (1991) PMID:1902669
